One subsystem of EMBL GEMs Lactobacillus paracollinoides TMW 1 1994, a genome-scale metabolic model of Lactobacillus paracollinoides TMW 1 1994: 3 reactions and 6 genes.
The model file names no subsystems; reactions are grouped by the subsystem or pathway that their identifiers have in BiGG, VMH, KEGG or MetaCyc, so a group may be only a fragment of its pathway.

reaction | equation | compartment | EC | gene rule | PMID
Alcohol dehydrogenase  glycerol  NADP | D-Glyceraldehyde + H+ + NADPH => Glycerol + NADP+ | cytosol | 1.1.1.72 | WP_065911556.1 or WP_065928453.1 | -
Glycerol dehydratase | Glycerol => H2O + 3-Hydroxypropanal | cytosol | 4.2.1.30 | WP_065902418.1 and WP_065902422.1 and WP_065912607.1 | -
Dihydroxyacetone kinase | ATP + Dihydroxyacetone => ADP + Dihydroxyacetone phosphate + H+ | cytosol | 2.7.1.29 | WP_056987807.1 | -

Genes: WP_065911556.1, WP_065928453.1, WP_056987807.1, WP_065902418.1, WP_065902422.1, WP_065912607.1

Subsystem: Glycerolipid metabolism